Organism: Lipingzhangella halophila. Proteins placed by automatic annotation (unreviewed entries).

Other members. Genes: F4561_000987 (A0A7W7RDU6)

Pathway: L-phenylalanine degradation (amino-acid degradation) in Lipingzhangella halophila.
